VEGFA-VEGFR2 Pathway

Organism: Rattus norvegicus
Source: Reactome R-RNO-4420097

Inferred computationally, by protein orthology, from the curated human pathway; names of forms and residue numbers follow that pathway's proteins.

Evidence (PubMed): 7596435, 13678960, 16336962, 23216836, 16633338, 17344076, 19230644

Part of: Signaling by VEGF
Sub-pathways:
- VEGFR2 mediated cell proliferation
- VEGFR2 mediated vascular permeability

Steps, following the curated links (steps without a link are placed after those that make their inputs):

Step 1: VEGFA-165 dimer binds VEGFA inhibitors
VEGFA-165 dimer + VEGFA inhibitors => VEGFA-165 dimer:VEGFA inhibitors
Takes place in: extracellular region
Where:
  VEGFA-165 dimer = complex of 2 Vegfa
  VEGFA inhibitors = any of aflibercept (6786), bevacizumab (6771), brolucizumab (8713), pegaptanib, ranibizumab (6779), vanucizumab (9132), abicipar pegol (8371)
  pegaptanib = pegaptanib [Guide to Pharmacology:6836]
  VEGFA-165 dimer:VEGFA inhibitors = complex of VEGFA-165 dimer, VEGFA inhibitors
Evidence (PubMed): 31921656, 29217526, 32256547, 31570519, 15625332, 24179482, 31359157, 19236257, 31752122, 23218689, 30173249, 17031284, 17046701, 17717967, 31413539

Step 2: VEGFA-165 dimer binds VEGFR2 dimer
VEGFA-165 dimer [extracellular region] + VEGFR2 (Kdr) [plasma membrane] => VEGFA-165 dimer:VEGFR2 [plasma membrane]
Negative regulators: VEGFA-165 dimer:VEGFA inhibitors [extracellular region]
Where:
  VEGFA-165 dimer:VEGFR2 = complex of VEGFA-165 dimer, VEGFR2 (Kdr)
Evidence (PubMed): 16336962, 17293873, 23216836, 19230644
Leads to: step 3

Step 3: VEGFR2 autophosphorylates
12 ATP [cytosol] + VEGFR2 (Kdr) [plasma membrane] + VEGFA-165 dimer:VEGFR2 [plasma membrane] => VEGFA dimer:p-6Y-VEGFR2 dimer [plasma membrane] + 12 ADP [cytosol]
Catalysed by: VEGFA-165 dimer:VEGFR2 [plasma membrane], protein tyrosine kinase activity (active unit: VEGFR2 (Kdr)) (EC 2.7.10.2)
Where:
  VEGFA dimer:p-6Y-VEGFR2 dimer = complex of VEGFA-165 dimer, p-6Y-VEGFR2 dimer
  p-6Y-VEGFR2 dimer = complex of 2 p-6Y-VEGFR2 (Kdr)
  p-6Y-VEGFR2 (Kdr): with O4'-phospho-L-tyrosine at 1214, O4'-phospho-L-tyrosine at 1054, O4'-phospho-L-tyrosine at 1059, O4'-phospho-L-tyrosine at 1175, O4'-phospho-L-tyrosine at 951, O4'-phospho-L-tyrosine at 801
Evidence (PubMed): 15962004, 10037737, 15644447, 17293873, 7999104, 9398617
Follows, from another pathway: VEGF-A,C,D bind to VEGFR2 leading to receptor dimerization (in VEGF binds to VEGFR leading to receptor dimerization)
Leads to: step 17, step 4, step 28, step 35, step 42
Leads on, in another pathway, to: p-6Y-VEGFR2 binds PLCG1 (in VEGFR2 mediated cell proliferation)

Step 4: p-6Y-VEGFR2 binds SHB
SHB [cytosol] + VEGFA dimer:p-6Y-VEGFR2 dimer [plasma membrane] => VEGFA dimer:p-6Y-VEGFR2 dimer:SHB [plasma membrane]
Where:
  VEGFA dimer:p-6Y-VEGFR2 dimer:SHB = complex of SHB, VEGFA dimer:p-6Y-VEGFR2 dimer
Evidence (PubMed): 22562363, 15026417, 19223532
Leads to: step 5

Step 5: SRC-1 phosphorylates SHB
ATP [cytosol] + VEGFA dimer:p-6Y-VEGFR2 dimer:SHB [plasma membrane] => ADP [cytosol] + VEGFA dimer:p-6Y-VEGFR2 dimer:p-S-SHB [plasma membrane]
Catalysed by: Src [cytosol], protein tyrosine kinase activity (active unit: p-Y419-SRC (Src)(2-536) {O4'-phospho-L-tyrosine at 419}) (EC 2.7.10.2)
Where:
  VEGFA dimer:p-6Y-VEGFR2 dimer:p-S-SHB = complex of VEGFA dimer:p-6Y-VEGFR2 dimer, pS-SHB
  pS-SHB: with O-phospho-L-serine
Evidence (PubMed): 12464388, 15026417
Leads to: step 6

Step 6: PTK2 binds p-S-SHB and is recruited to p-6Y-VEGFR2
PTK2 [cytosol] + VEGFA dimer:p-6Y-VEGFR2 dimer:p-S-SHB [plasma membrane] => VEGFA:p-6Y-VEGFR2:p-SHB:PTK2 [plasma membrane]
Where:
  VEGFA:p-6Y-VEGFR2:p-SHB:PTK2 = complex of PTK2, VEGFA dimer:p-6Y-VEGFR2 dimer:p-S-SHB
Evidence (PubMed): 22264731, 9182576, 12595334, 15026417
Leads to: step 7

Step 7: PTK2 autophosphorylates
ATP [cytosol] + VEGFA:p-6Y-VEGFR2:p-SHB:PTK2 [plasma membrane] => VEGFA:p-6Y-VEGFR2:p-SHB:p-Y397-PTK2 [plasma membrane] + ADP [cytosol]
Catalysed by: VEGFA:p-6Y-VEGFR2:p-SHB:PTK2 [plasma membrane], protein tyrosine kinase activity (active unit: PTK2) (EC 2.7.10.2)
Where:
  VEGFA:p-6Y-VEGFR2:p-SHB:p-Y397-PTK2 = complex of p-Y397-PTK2 (Ptk2), VEGFA dimer:p-6Y-VEGFR2 dimer:p-S-SHB
  p-Y397-PTK2 (Ptk2): with O4'-phospho-L-tyrosine at 397
Evidence (PubMed): 17117420, 16760434, 15247219, 15688067, 12391143
Leads to: step 8

Step 8: SRC-1 binds p-Y397-PTK2
Src [cytosol] + VEGFA:p-6Y-VEGFR2:p-SHB:p-Y397-PTK2 [plasma membrane] => VEGFA:p-6Y-VEGFR2:p-SHB:p-Y397-PTK2:SRC-1 [plasma membrane]
Where:
  VEGFA:p-6Y-VEGFR2:p-SHB:p-Y397-PTK2:SRC-1 = complex of Src, VEGFA:p-6Y-VEGFR2:p-SHB:p-Y397-PTK2
Evidence (PubMed): 7529876, 7509446
Leads to: step 14, step 37, step 9

Step 9: SRC-1 phosphorylates p-Y397-PTK2
5 ATP [cytosol] + VEGFA:p-6Y-VEGFR2:p-SHB:p-Y397-PTK2:SRC-1 [plasma membrane] => VEGFA:p-6Y-VEGFR2:p-SHB:p-5Y-PTK2:SRC-1 [plasma membrane] + 5 ADP [cytosol]
Catalysed by: VEGFA:p-6Y-VEGFR2:p-SHB:p-Y397-PTK2:SRC-1 [plasma membrane], protein tyrosine kinase activity (active unit: Src) (EC 2.7.10.2)
Where:
  VEGFA:p-6Y-VEGFR2:p-SHB:p-5Y-PTK2:SRC-1 = complex of Src, VEGFA:p-6Y-VEGFR2:p-SHB:p-5Y-PTK2
  VEGFA:p-6Y-VEGFR2:p-SHB:p-5Y-PTK2 = complex of p-5Y-PTK2 (Ptk2), VEGFA dimer:p-6Y-VEGFR2 dimer:p-S-SHB
  p-5Y-PTK2 (Ptk2): with O4'-phospho-L-tyrosine at 397, O4'-phospho-L-tyrosine at 576, O4'-phospho-L-tyrosine at 577, O4'-phospho-L-tyrosine at 861, O4'-phospho-L-tyrosine at 925
Evidence (PubMed): 16760434, 15247219, 11696015, 15735019, 7529876
Leads to: step 10

Step 10: HSP90AA1 binds p-6Y-VEGFR2
VEGFA:p-6Y-VEGFR2:p-SHB:p-5Y-PTK2:SRC-1 [plasma membrane] + Hsp90aa1(2-732) [cytosol] => VEGFA:p-6Y-VEGFR2:p-SHB:p-5Y-PTK2:SRC-1:HSP90AA1 [plasma membrane]
Where:
  VEGFA:p-6Y-VEGFR2:p-SHB:p-5Y-PTK2:SRC-1:HSP90AA1 = complex of VEGFA:p-6Y-VEGFR2:p-SHB:p-5Y-PTK2:SRC-1, Hsp90aa1(2-732)
Evidence (PubMed): 16760434, 15247219
Leads to: step 11, step 13

Step 11: RHOA:GTP:Mg2+ binds ROCK1,ROCK2
ROCK1,ROCK2 [cytosol] + RHOA:GTP [plasma membrane] => RHOA:GTP:ROCK1,ROCK2 [plasma membrane]
Activators (+): VEGFA:p-6Y-VEGFR2:p-SHB:p-5Y-PTK2:SRC-1:HSP90AA1 [plasma membrane]
Where:
  ROCK1,ROCK2 = any of ROCK1, ROCK2
  RHOA:GTP = complex of RHOA, GTP
  RHOA:GTP:ROCK1,ROCK2 = complex of ROCK1,ROCK2, RHOA:GTP
Evidence (PubMed): 8617235, 11082274, 21242007, 21445309
Follows, from another pathway: NGEF exchanges GTP for GDP on RHOA (in EPHA-mediated growth cone collapse)
Leads to: step 12

Step 12: ROCK1,ROCK2 are activated
RHOA:GTP:ROCK1,ROCK2 [plasma membrane] => RHOA:GTP:Mg2+:Activated ROCK1,ROCK2 [cytosol]
Where:
  RHOA:GTP:Mg2+:Activated ROCK1,ROCK2 = complex of ROCK1,ROCK2, RHOA:GTP:Mg2+
  RHOA:GTP:Mg2+ = complex of RHOA, GTP, Mg2+
Evidence (PubMed): 8617235, 11082274, 21242007
Follows, from another pathway: NGEF exchanges GTP for GDP on RHOA (in EPHA-mediated growth cone collapse)
Leads to: step 13

Step 13: Active ROCK1,ROCK2 phosphorylates p-5Y-PTK2 on S732
ATP [cytosol] + VEGFA:p-6Y-VEGFR2:p-SHB:p-5Y-PTK2:SRC-1:HSP90AA1 [plasma membrane] => ADP [cytosol] + VEGFA:p-6Y-VEGFR2:pS-SHB:p-5Y,S732-PTK2:SRC-1:HSP90AA1 [plasma membrane]
Catalysed by: RHOA:GTP:Mg2+:Activated ROCK1,ROCK2 [cytosol], protein serine/threonine kinase activity (EC 2.7.11.-)
Where:
  VEGFA:p-6Y-VEGFR2:pS-SHB:p-5Y,S732-PTK2:SRC-1:HSP90AA1 = complex of Src, VEGFA:p-6Y-VEGFR2:pS-SHB:p-5Y,S732-PTK2, Hsp90aa1(2-732)
  VEGFA:p-6Y-VEGFR2:pS-SHB:p-5Y,S732-PTK2 = complex of p-5Y,S732-PTK2 (Ptk2), VEGFA dimer:p-6Y-VEGFR2 dimer:p-S-SHB
  p-5Y,S732-PTK2 (Ptk2): with O4'-phospho-L-tyrosine at 397, O4'-phospho-L-tyrosine at 576, O4'-phospho-L-tyrosine at 577, O4'-phospho-L-tyrosine at 861, O4'-phospho-L-tyrosine at 925, O-phospho-L-serine at 732
Evidence (PubMed): 16760434
Leads to: step 38

Step 14: Src kinases phosphorylate VAV
ATP [cytosol] + PIP3:VAV1,2,3 [plasma membrane] => p-VAV family:PIP3 [plasma membrane] + ADP [cytosol]
Catalysed by: VEGFA:p-6Y-VEGFR2:p-SHB:p-Y397-PTK2:SRC-1 [plasma membrane], protein tyrosine kinase activity (active unit: Src) (EC 2.7.10.2)
Where:
  PIP3:VAV1,2,3 = complex of PIP3, VAV1,2,3
  PIP3 = 1-phosphatidyl-1D-myo-inositol 3,4,5-trisphosphate(7-)
  VAV1,2,3 = any of VAV1, VAV2, VAV3
  p-VAV family:PIP3 = complex of PIP3, p-VAV family
  p-VAV family = any of phospho-Vav1 {O4'-phospho-L-tyrosine at 174}, phospho-Vav2, phospho-Vav3
  phospho-Vav2: with O4'-phospho-L-tyrosine at 172
  phospho-Vav3: with O4'-phospho-L-tyrosine at 173
Evidence (PubMed): 9099726, 8986718, 10395673, 11007481, 17686471, 9822605
Leads to: step 15

Step 15: p-VAV family:PIP3 binds RAC1:GDP
p-VAV family:PIP3 + Rac1:GDP => p-VAV family:PIP3:RAC1:GDP
Takes place in: plasma membrane
Where:
  Rac1:GDP = complex of GDP, Rac1
  p-VAV family:PIP3:RAC1:GDP = complex of p-VAV family:PIP3, Rac1:GDP
Evidence (PubMed): 12796474, 17511588, 17686471, 11896053
Leads to: step 16

Step 16: VAV exchanges GTP for GDP on RAC1, activating it
p-VAV family:PIP3:RAC1:GDP [plasma membrane] + GTP [cytosol] => GDP [cytosol] + p-VAV family:PIP3:RAC1:GTP [plasma membrane]
Catalysed by: p-VAV family:PIP3:RAC1:GDP [plasma membrane], guanyl-nucleotide exchange factor activity (active unit: VAV family)
Where:
  p-VAV family:PIP3:RAC1:GTP = complex of p-VAV family:PIP3, Rac1:GTP
  Rac1:GTP = complex of GTP, Rac1
Evidence (PubMed): 12796474, 17511588, 17686471, 11896053
Leads to: step 46, step 44
Leads on, in another pathway, to: RAC1 binds PAK1-3 (in VEGFR2 mediated vascular permeability)

Step 17: p-6Y-VEGFR2 binds NCK
NCK1,NCK2 [cytosol] + VEGFA dimer:p-6Y-VEGFR2 dimer [plasma membrane] => VEGFA dimer:p-6Y-VEGFR2 dimer:NCK1,NCK2 [plasma membrane]
Where:
  NCK1,NCK2 = any of NCK1, NCK2
  VEGFA dimer:p-6Y-VEGFR2 dimer:NCK1,NCK2 = complex of NCK1,NCK2, VEGFA dimer:p-6Y-VEGFR2 dimer
Evidence (PubMed): 16966330, 17395884, 11340081, 9024622, 15051508
Leads to: step 18

Step 18: p-6Y-VEGFR2 binds FYN
Fyn [cytosol] + VEGFA dimer:p-6Y-VEGFR2 dimer:NCK1,NCK2 [plasma membrane] => VEGFA dimer:p-6Y-VEGFR2 dimer:NCK1,NCK2:FYN [plasma membrane]
Where:
  VEGFA dimer:p-6Y-VEGFR2 dimer:NCK1,NCK2:FYN = complex of Fyn, VEGFA dimer:p-6Y-VEGFR2 dimer:NCK1,NCK2
Evidence (PubMed): 16966330, 14724572
Leads to: step 19

Step 19: FYN autophosphorylates
VEGFA dimer:p-6Y-VEGFR2 dimer:NCK1,NCK2:FYN [plasma membrane] + ATP [cytosol] => VEGFA dimer:p-6Y-VEGFR2 dimer:NCK1,NCK2:p-Y420-FYN [plasma membrane] + ADP [cytosol]
Catalysed by: VEGFA dimer:p-6Y-VEGFR2 dimer:NCK1,NCK2:FYN [plasma membrane], protein tyrosine kinase activity (active unit: Fyn) (EC 2.7.10.2)
Where:
  VEGFA dimer:p-6Y-VEGFR2 dimer:NCK1,NCK2:p-Y420-FYN = complex of VEGFA dimer:p-6Y-VEGFR2 dimer:NCK1,NCK2, p-Y420-FYN (Fyn)
  p-Y420-FYN (Fyn): with O4'-phospho-L-tyrosine at 420
Evidence (PubMed): 20658524
Leads to: step 20

Step 20: p-Y420-FYN is phosphorylated on S21
VEGFA dimer:p-6Y-VEGFR2 dimer:NCK1,NCK2:p-Y420-FYN [plasma membrane] + ATP [cytosol] => VEGFA dimer:p-6Y-VEGFR2 dimer:NCK1,NCK2:p-S21,Y420-FYN [plasma membrane] + ADP [cytosol]
Catalysed by: Protein kinase A catalytic subunit [cytosol], protein serine/threonine kinase activity (EC 2.7.11.-)
Where:
  VEGFA dimer:p-6Y-VEGFR2 dimer:NCK1,NCK2:p-S21,Y420-FYN = complex of p-S21,Y420-FYN (Fyn), VEGFA dimer:p-6Y-VEGFR2 dimer:NCK1,NCK2
  p-S21,Y420-FYN (Fyn): with O4'-phospho-L-tyrosine at 420, O-phospho-L-serine at 21
  Protein kinase A catalytic subunit = any of PRKACA, PRKACB
Evidence (PubMed): 20658524
Leads to: step 21

Step 21: PAK2 binds NCK
VEGFA dimer:p-6Y-VEGFR2 dimer:NCK1,NCK2:p-S21,Y420-FYN [plasma membrane] + PAK2 dimer [cytosol] => VEGFA dimer:p-6Y-VEGFR2 dimer:NCK1,NCK2:p-S21,Y420-FYN:PAK2 [plasma membrane]
Where:
  PAK2 dimer = complex of 2 PAK2
  VEGFA dimer:p-6Y-VEGFR2 dimer:NCK1,NCK2:p-S21,Y420-FYN:PAK2 = complex of VEGFA dimer:p-6Y-VEGFR2 dimer:NCK1,NCK2:p-S21,Y420-FYN, PAK2 dimer
Evidence (PubMed): 16966330, 10805734
Leads to: step 22

Step 22: CDC42:GTP binds PAK2
2 CDC42:GTP + VEGFA dimer:p-6Y-VEGFR2 dimer:NCK1,NCK2:p-S21,Y420-FYN:PAK2 => VEGFA:p-6Y-VEGFR2:NCK:p-S21,Y420-FYN:PAK2:CDC42:GTP
Takes place in: plasma membrane
Where:
  CDC42:GTP = complex of GTP, CDC42
  VEGFA:p-6Y-VEGFR2:NCK:p-S21,Y420-FYN:PAK2:CDC42:GTP = complex of PAK2 dimer:CDC42:GTP, VEGFA dimer:p-6Y-VEGFR2 dimer:NCK1,NCK2:p-S21,Y420-FYN
  PAK2 dimer:CDC42:GTP = complex of 2 CDC42:GTP, PAK2 dimer
Evidence (PubMed): 12810700, 12215529
Leads to: step 23

Step 23: PAK2 autophorylates
4 ATP [cytosol] + VEGFA:p-6Y-VEGFR2:NCK:p-S21,Y420-FYN:PAK2:CDC42:GTP [plasma membrane] => VEGFA:p-6Y-VEGFR2:NCK:p-S21,Y420-FYN:p-2Y-PAK2:CDC42:GTP [plasma membrane] + 4 ADP [cytosol]
Catalysed by: VEGFA:p-6Y-VEGFR2:NCK:p-S21,Y420-FYN:PAK2:CDC42:GTP [plasma membrane], protein serine/threonine kinase activity (active unit: PAK2) (EC 2.7.11.-)
Where:
  VEGFA:p-6Y-VEGFR2:NCK:p-S21,Y420-FYN:p-2Y-PAK2:CDC42:GTP = complex of VEGFA dimer:p-6Y-VEGFR2 dimer:NCK1,NCK2:p-S21,Y420-FYN, p-2Y-PAK2 dimer:CDC42:GTP
  p-2Y-PAK2 dimer:CDC42:GTP = complex of 2 CDC42:GTP, p-2Y-PAK2 dimer
  p-2Y-PAK2 dimer = complex of 2 p-S141,T402-PAK2 (Pak2)
  p-S141,T402-PAK2 (Pak2): with O-phospho-L-serine at 141, O-phospho-L-threonine at 402
Evidence (PubMed): 10075701, 11278486
Leads to: step 24

Step 24: FYN phosphorylates PAK2
2 ATP [cytosol] + VEGFA:p-6Y-VEGFR2:NCK:p-S21,Y420-FYN:p-2Y-PAK2:CDC42:GTP [plasma membrane] => VEGFA:p-6Y-VEGFR2:NCK:p-S21,Y420-FYN:p-3Y-PAK2:CDC42:GTP [plasma membrane] + 2 ADP [cytosol]
Catalysed by: VEGFA:p-6Y-VEGFR2:NCK:p-S21,Y420-FYN:p-2Y-PAK2:CDC42:GTP [plasma membrane], protein tyrosine kinase activity (active unit: p-S21,Y420-FYN (Fyn)) (EC 2.7.10.2)
Where:
  VEGFA:p-6Y-VEGFR2:NCK:p-S21,Y420-FYN:p-3Y-PAK2:CDC42:GTP = complex of VEGFA dimer:p-6Y-VEGFR2 dimer:NCK1,NCK2:p-S21,Y420-FYN, p-3Y-PAK2 dimer:CDC42:GTP
  p-3Y-PAK2 dimer:CDC42:GTP = complex of 2 CDC42:GTP, p-3Y-PAK2 dimer
  p-3Y-PAK2 dimer = complex of 2 p-Y130,S141,T402-PAK2 (Pak2)
  p-Y130,S141,T402-PAK2 (Pak2): with O-phospho-L-serine at 141, O-phospho-L-threonine at 402, O4'-phospho-L-tyrosine at 130
Evidence (PubMed): 16966330, 12215529
Leads to: step 25

Step 25: p38 MAPK activation by VEGFR
MAP kinase p38 (Mg2+ cofactor) + 2 ATP => Phospho-MAP kinase p38 (Mg2+ cofactor) + 2 ADP
Takes place in: cytosol
Catalysed by: VEGFA:p-6Y-VEGFR2:NCK:p-S21,Y420-FYN:p-3Y-PAK2:CDC42:GTP [plasma membrane], MAP kinase kinase activity (EC 2.7.12.2)
Where:
  MAP kinase p38 (Mg2+ cofactor) = complex of MAP kinase p38, Mg2+
  MAP kinase p38 = any of MAPK14, MAPK11, MAPK13, MAPK12
  Phospho-MAP kinase p38 (Mg2+ cofactor) = complex of p-p38 MAPK alpha/beta, Mg2+
  p-p38 MAPK alpha/beta = any of p-T180,Y182-MAPK11 (Mapk11), p-T180,Y182-MAPK14 (Mapk14)
  p-T180,Y182-MAPK11 (Mapk11): with O-phospho-L-threonine at 180, O4'-phospho-L-tyrosine at 182
  p-T180,Y182-MAPK14 (Mapk14): with O-phospho-L-threonine at 180, O4'-phospho-L-tyrosine at 182
Evidence (PubMed): 9393975, 10744763, 15686620, 14724572
Leads to: step 26

Step 26: p38 MAPK phosphorylates MAPKAPK2, MAPKAPK3
MAPKAP kinase + 2 ATP => p-S272,T222,T334-MAPKAPK2, p-S,2T-MAPKAPK3 + 2 ADP
Takes place in: cytosol
Catalysed by: Phospho-MAP kinase p38 (Mg2+ cofactor), protein serine/threonine kinase activity (EC 2.7.11.-)
Where:
  MAPKAP kinase = any of Mapkapk2, Mapkapk3
  p-S272,T222,T334-MAPKAPK2, p-S,2T-MAPKAPK3 = any of p-S272,T222,T334-MAPKAPK2 (Mapkapk2), p-S,2T-MAPKAPK3 (Mapkapk3)
  p-S272,T222,T334-MAPKAPK2 (Mapkapk2): with O-phospho-L-threonine at 222, O-phospho-L-serine at 272, O-phospho-L-threonine at 334
  p-S,2T-MAPKAPK3 (Mapkapk3): with 2 x O-phospho-L-threonine, O-phospho-L-serine
Evidence (PubMed): 8846784
Leads to: step 27

Step 27: p-MAPK2/3 phosphorylates HSP27
HSP27 oligomer:F-actin + 3 ATP => F-actin + phospho-Hspb1 {O-phospho-L-serine at 15, O-phospho-L-serine at 78, O-phospho-L-serine at 82} + 3 ADP
Takes place in: cytosol
Catalysed by: p-S272,T222,T334-MAPKAPK2, p-S,2T-MAPKAPK3, protein serine/threonine kinase activity (EC 2.7.11.-)
Where:
  HSP27 oligomer:F-actin = complex of F-actin, HSBP1 oligomer
Evidence (PubMed): 10207622, 17395884, 7799959, 11369257

Step 28: p-6Y-VEGFR2 binds SH2D2A
VEGFA dimer:p-6Y-VEGFR2 dimer [plasma membrane] + SH2D2A [cytosol] => VEGFA dimer:p-6Y-VEGFR2 dimer:SH2D2A [plasma membrane]
Where:
  VEGFA dimer:p-6Y-VEGFR2 dimer:SH2D2A = complex of VEGFA dimer:p-6Y-VEGFR2 dimer, SH2D2A
Evidence (PubMed): 15962004, 22689825, 10692392
Leads to: step 29

Step 29: SRC1-1 binds SH2D2A and is recruited to VEGFR2
VEGFA dimer:p-6Y-VEGFR2 dimer:SH2D2A [plasma membrane] + Src [cytosol] => VEGFA dimer:p-6Y-VEGFR2 dimer:SH2D2A:SRC-1 [plasma membrane]
Where:
  VEGFA dimer:p-6Y-VEGFR2 dimer:SH2D2A:SRC-1 = complex of VEGFA dimer:p-6Y-VEGFR2 dimer:SH2D2A, Src
Evidence (PubMed): 15962004, 22689825
Leads to: step 30

Step 30: Phosphorylation of SRC-1
ATP [cytosol] + VEGFA dimer:p-6Y-VEGFR2 dimer:SH2D2A:SRC-1 [plasma membrane] => VEGFA:p-6Y-VEGFR2:SH2D2A:p-Y418-SRC-1 [plasma membrane] + ADP [cytosol]
Catalysed by: VEGFA dimer:p-6Y-VEGFR2 dimer:SH2D2A:SRC-1 [plasma membrane], protein tyrosine kinase activity (EC 2.7.10.2)
Where:
  VEGFA:p-6Y-VEGFR2:SH2D2A:p-Y418-SRC-1 = complex of VEGFA dimer:p-6Y-VEGFR2 dimer:SH2D2A, p-Y419-SRC (Src)(2-536) {O4'-phospho-L-tyrosine at 419}
Evidence (PubMed): 22689825
Leads to: step 31

Step 31: AXL binds SRC-1
VEGFA:p-6Y-VEGFR2:SH2D2A:p-Y418-SRC-1 + AXL => VEGFA:p-6Y-VEGFR2:SH2D2A:p-Y418-SRC-1:AXL
Takes place in: plasma membrane
Where:
  VEGFA:p-6Y-VEGFR2:SH2D2A:p-Y418-SRC-1:AXL = complex of VEGFA:p-6Y-VEGFR2:SH2D2A:p-Y418-SRC-1, AXL
Evidence (PubMed): 22327215
Leads to: step 32

Step 32: AXL autophosphorylates on Y779 and Y821
VEGFA:p-6Y-VEGFR2:SH2D2A:p-Y418-SRC-1:AXL [plasma membrane] + 2 ATP [cytosol] => VEGFA:p-6Y-VEGFR2:SH2D2A:p-Y418-SRC-1:p-Y779,Y821-AXL [plasma membrane] + 2 ADP [cytosol]
Catalysed by: VEGFA:p-6Y-VEGFR2:SH2D2A:p-Y418-SRC-1:AXL [plasma membrane], protein tyrosine kinase activity (active unit: AXL) (EC 2.7.10.2)
Where:
  VEGFA:p-6Y-VEGFR2:SH2D2A:p-Y418-SRC-1:p-Y779,Y821-AXL = complex of VEGFA:p-6Y-VEGFR2:SH2D2A:p-Y418-SRC-1, p-Y779,Y821-AXL (Axl)
  p-Y779,Y821-AXL (Axl): with O4'-phospho-L-tyrosine at 779, O4'-phospho-L-tyrosine at 821
Evidence (PubMed): 22327215
Leads to: step 33

Step 33: p-AXL binds PI3K
VEGFA:p-6Y-VEGFR2:SH2D2A:p-Y418-SRC-1:p-Y779,Y821-AXL [plasma membrane] + PI3K [cytosol] => VEGFA:p-6Y-VEGFR2:SH2D2A:p-Y418-SRC-1:p-Y779,Y821-AXL:PI3K [plasma membrane]
Where:
  PI3K = complex of PI3K-catalytic subunit, PI3K-regulatory subunit
  PI3K-catalytic subunit = any of PIK3CA, Pik3cb
  PI3K-regulatory subunit = any of PIK3R1, PIK3R2
  VEGFA:p-6Y-VEGFR2:SH2D2A:p-Y418-SRC-1:p-Y779,Y821-AXL:PI3K = complex of VEGFA:p-6Y-VEGFR2:SH2D2A:p-Y418-SRC-1:p-Y779,Y821-AXL, PI3K
Evidence (PubMed): 22327215
Leads to: step 34

Step 34: VEGFA dimer:p-6Y-VEGFR2 dimer:PI3K phosphorylates PIP2 to PIP3
ATP [cytosol] + PIP2 [plasma membrane] => PIP3 [plasma membrane] + ADP [cytosol]
Catalysed by: VEGFA dimer:p-6Y-VEGFR2 dimer:PI3K/VEGFA:p-6Y-VEGFR2:SH2D2A:p-Y418-SRC-1:p-Y772,Y814-AXL:PI3K [plasma membrane], 1-phosphatidylinositol-4,5-bisphosphate 3-kinase activity (active unit: PI3K) (EC 2.7.1.153)
Where:
  PIP2 = 1-phosphatidyl-1D-myo-inositol 4,5-bisphosphate(5-)
  VEGFA dimer:p-6Y-VEGFR2 dimer:PI3K/VEGFA:p-6Y-VEGFR2:SH2D2A:p-Y418-SRC-1:p-Y772,Y814-AXL:PI3K = any of VEGFA dimer:p-6Y-VEGFR2 dimer:PI3K, VEGFA:p-6Y-VEGFR2:SH2D2A:p-Y418-SRC-1:p-Y779,Y821-AXL:PI3K
  VEGFA dimer:p-6Y-VEGFR2 dimer:PI3K = complex of VEGFA dimer:p-6Y-VEGFR2 dimer, PI3K
Evidence (PubMed): 17199126, 9438848, 12660731, 17686471
Leads to: step 46
Leads on, in another pathway, to: PIP3 recruits PDPK1 to the membrane (in GPVI-mediated activation cascade)

Step 35: Integrin alphaVbeta3 binds p-6Y-VEGFR2
VEGFA dimer:p-6Y-VEGFR2 dimer + Integrin alphaVbeta3 => VEGFA:p-6Y-VEGFR2:Integrin alphaVbeta3
Takes place in: plasma membrane
Where:
  Integrin alphaVbeta3 = complex of ITGB3, ITGAV(31-1048)
  VEGFA:p-6Y-VEGFR2:Integrin alphaVbeta3 = complex of VEGFA dimer:p-6Y-VEGFR2 dimer, Integrin alphaVbeta3
Evidence (PubMed): 12820653, 17030947, 19267251, 12952943
Leads to: step 36

Step 36: PTK2beta binds alphaVbeta3
VEGFA:p-6Y-VEGFR2:Integrin alphaVbeta3 [plasma membrane] + PTK2B [cytosol] => VEGFA:p-6Y-VEGFR2:Integrin alphaVbeta3:PTK2B [plasma membrane]
Where:
  VEGFA:p-6Y-VEGFR2:Integrin alphaVbeta3:PTK2B = complex of VEGFA:p-6Y-VEGFR2:Integrin alphaVbeta3, PTK2B
Evidence (PubMed): 11056520, 10704819, 15695828
Leads to: step 37

Step 37: SRC-1 phosphorylates PTK2-beta
ATP [cytosol] + VEGFA:p-6Y-VEGFR2:Integrin alphaVbeta3:PTK2B [plasma membrane] => VEGFA:p-6Y-VEGFR2:Integrin alphaVbeta3:p-Y402-PTK2B [plasma membrane] + ADP [cytosol]
Catalysed by: VEGFA:p-6Y-VEGFR2:p-SHB:p-Y397-PTK2:SRC-1 [plasma membrane], protein tyrosine kinase activity (active unit: Src) (EC 2.7.10.2)
Where:
  VEGFA:p-6Y-VEGFR2:Integrin alphaVbeta3:p-Y402-PTK2B = complex of VEGFA:p-6Y-VEGFR2:Integrin alphaVbeta3, phospho-PTK2B (Ptk2b)
  phospho-PTK2B (Ptk2b): with O4'-phospho-L-tyrosine at 402
Evidence (PubMed): 15695828
Leads to: step 38

Step 38: p-Y402-PTK2B phosphorylates p-5Y,S732-PTK2 on Y407
ATP [cytosol] + VEGFA:p-6Y-VEGFR2:pS-SHB:p-5Y,S732-PTK2:SRC-1:HSP90AA1 [plasma membrane] => VEGFA:p-6Y-VEGFR2:p-SHB:p-6Y,S732-PTK2:SRC-1:HSP90AA1 [plasma membrane] + ADP [cytosol]
Catalysed by: VEGFA:p-6Y-VEGFR2:Integrin alphaVbeta3:p-Y402-PTK2B [plasma membrane], protein tyrosine kinase activity (EC 2.7.10.2)
Where:
  VEGFA:p-6Y-VEGFR2:p-SHB:p-6Y,S732-PTK2:SRC-1:HSP90AA1 = complex of VEGFA:p-6Y-VEGFR2:p-SHB:p-6Y,S732-PTK2, Src, Hsp90aa1(2-732)
  VEGFA:p-6Y-VEGFR2:p-SHB:p-6Y,S732-PTK2 = complex of p-6Y,S732-PTK2 (Ptk2), VEGFA dimer:p-6Y-VEGFR2 dimer:p-S-SHB
  p-6Y,S732-PTK2 (Ptk2): with O4'-phospho-L-tyrosine at 397, O4'-phospho-L-tyrosine at 576, O4'-phospho-L-tyrosine at 577, O4'-phospho-L-tyrosine at 861, O4'-phospho-L-tyrosine at 925, O4'-phospho-L-tyrosine at 407, O-phospho-L-serine at 732
Evidence (PubMed): 16760434, 15247219
Leads to: step 39

Step 39: PXN binds p-6Y,S732-PTK2
VEGFA:p-6Y-VEGFR2:p-SHB:p-6Y,S732-PTK2:SRC-1:HSP90AA1 [plasma membrane] + PXN [cytosol] => VEGFA:p-6Y-VEGFR2:p-SHB:p-7Y-PTK2:SRC-1:HSP90:PXN [plasma membrane]
Where:
  VEGFA:p-6Y-VEGFR2:p-SHB:p-7Y-PTK2:SRC-1:HSP90:PXN = complex of VEGFA:p-6Y-VEGFR2:p-SHB:p-6Y,S732-PTK2:SRC-1:HSP90AA1, PXN
Evidence (PubMed): 9182576
Leads to: step 40

Step 40: PTK2 and SRC-1 phosphorylate PXN on Y31 and Y118
VEGFA:p-6Y-VEGFR2:p-SHB:p-7Y-PTK2:SRC-1:HSP90:PXN [plasma membrane] + 2 ATP [cytosol] => VEGFA:p-6Y-VEGFR2:p-SHB:p-7Y-PTK2:SRC-1:HSP90:p-Y31,Y118-PXN [plasma membrane] + 2 ADP [cytosol]
Catalysed by: VEGFA:p-6Y-VEGFR2:p-SHB:p-7Y-PTK2:SRC-1:HSP90:PXN [plasma membrane], protein tyrosine kinase activity (EC 2.7.10.2)
Where:
  VEGFA:p-6Y-VEGFR2:p-SHB:p-7Y-PTK2:SRC-1:HSP90:p-Y31,Y118-PXN = complex of VEGFA:p-6Y-VEGFR2:p-SHB:p-6Y,S732-PTK2:SRC-1:HSP90AA1, phospho-Pxn {O4'-phospho-L-tyrosine at 31, O4'-phospho-L-tyrosine at 118}
Evidence (PubMed): 11695992, 7615549
Leads to: step 41

Step 41: CRK binds BCAR1 and or PXN
VEGFA:p-6Y-VEGFR2:p-SHB:p-7Y-PTK2:SRC-1:HSP90:p-12Y-BCAR1,VEGFA:p-6Y-VEGFR2:p-SHB:p-7Y-PTK2:SRC-1:HSP90:p-Y31,Y118-PXN [plasma membrane] + CRK [cytosol] => VEGFA:p-6Y-VEGFR2:p-SHB:p-7Y-PTK2:SRC-1:HSP90:p-12Y-BCAR1/p-Y31,Y118-PAX:CRK [plasma membrane]
Where:
  VEGFA:p-6Y-VEGFR2:p-SHB:p-7Y-PTK2:SRC-1:HSP90:p-12Y-BCAR1,VEGFA:p-6Y-VEGFR2:p-SHB:p-7Y-PTK2:SRC-1:HSP90:p-Y31,Y118-PXN = any of VEGFA:p-6Y-VEGFR2:p-SHB:p-7Y-PTK2:SRC-1:HSP90:p-12Y-BCAR1, VEGFA:p-6Y-VEGFR2:p-SHB:p-7Y-PTK2:SRC-1:HSP90:p-Y31,Y118-PXN
  VEGFA:p-6Y-VEGFR2:p-SHB:p-7Y-PTK2:SRC-1:HSP90:p-12Y-BCAR1 = complex of phospho-Bcar1 {O4'-phospho-L-tyrosine at 234, O4'-phospho-L-tyrosine at 249, O4'-phospho-L-tyrosine at 267, O4'-phospho-L-tyrosine at 287, O4'-phospho-L-tyrosine at 306, O4'-phospho-L-tyrosine at 327, O4'-phospho-L-tyrosine at 362, O4'-phospho-L-tyrosine at 372, O4'-phospho-L-tyrosine at 387, O4'-phospho-L-tyrosine at 410, O4'-phospho-L-tyrosine at 664, O4'-phospho-L-tyrosine at 666}, VEGFA:p-6Y-VEGFR2:p-SHB:p-6Y,S732-PTK2:SRC-1:HSP90AA1
  VEGFA:p-6Y-VEGFR2:p-SHB:p-7Y-PTK2:SRC-1:HSP90:p-12Y-BCAR1/p-Y31,Y118-PAX:CRK = complex of VEGFA:p-6Y-VEGFR2:p-SHB:p-7Y-PTK2:SRC-1:HSP90:p-12Y-BCAR1,VEGFA:p-6Y-VEGFR2:p-SHB:p-7Y-PTK2:SRC-1:HSP90:p-Y31,Y118-PXN, CRK
Evidence (PubMed): 12857867, 15308668, 9472046

Step 42: p-6Y-VEGFR2 binds SHC-transforming protein 2
VEGFA dimer:p-6Y-VEGFR2 dimer [plasma membrane] + SHC2 [cytosol] => VEGFA:p-6Y-VEGFR2:SHC2 [plasma membrane]
Where:
  VEGFA:p-6Y-VEGFR2:SHC2 = complex of VEGFA dimer:p-6Y-VEGFR2 dimer, SHC2
Evidence (PubMed): 12214271, 10749680

Step 43: DOCK180:ELMO exchanges GTP for GDP, activating RAC1
GTP [cytosol] + Rac1:GDP [plasma membrane] => GDP [cytosol] + Rac1:GTP [plasma membrane]
Catalysed by: CRK:DOCK180:ELMO1,ELMO2:VEGFA:p-6Y-VEGFR2:p-SHB:p-7Y-PTK2:SRC-1:HSP90:p-12Y-BCAR1,VEGFA:p-6Y-VEGFR2:p-SHB:p-7Y-PTK2:SRC-1:HSP90:p-Y31,Y118-PXN [plasma membrane], guanyl-nucleotide exchange factor activity
Where:
  CRK:DOCK180:ELMO1,ELMO2:VEGFA:p-6Y-VEGFR2:p-SHB:p-7Y-PTK2:SRC-1:HSP90:p-12Y-BCAR1,VEGFA:p-6Y-VEGFR2:p-SHB:p-7Y-PTK2:SRC-1:HSP90:p-Y31,Y118-PXN = complex of CRK:DOCK180:ELMO1,ELMO2, VEGFA:p-6Y-VEGFR2:p-SHB:p-7Y-PTK2:SRC-1:HSP90:p-12Y-BCAR1,VEGFA:p-6Y-VEGFR2:p-SHB:p-7Y-PTK2:SRC-1:HSP90:p-Y31,Y118-PXN
  CRK:DOCK180:ELMO1,ELMO2 = complex of Ghost homologue of DOCK1, ELMO1,ELMO2, CRK
  ELMO1,ELMO2 = any of ELMO1, ELMO2
Evidence (PubMed): 12134158, 11525641, 23216836, 11775025
Leads to: step 46, step 44

Step 44: NADPH oxidase 2 (NOX2) complex binds RAC1
Rac1:GTP + NOX2 complex => NOX2 complex:RAC1:GTP
Takes place in: plasma membrane
Where:
  NOX2 complex = complex of NCF4, Cytochrome b-245, NCF1, NCF2
  Cytochrome b-245 = complex of CYBB, FAD(3-), ferroheme, CYBA
  ferroheme = ferroheme b(2-)
  NOX2 complex:RAC1:GTP = complex of Rac1:GTP, NOX2 complex
Evidence (PubMed): 17237347, 16781692, 17511588, 19628035, 11896053
Leads to: step 45

Step 45: NADPH oxidase 2 generates superoxide from oxygen
NADPH [cytosol] + 2 O2 [extracellular region] => NADP+ [cytosol] + 2 O2.- [extracellular region] + H+ [cytosol]
Catalysed by: NOX2 complex:RAC1:GTP [plasma membrane], superoxide-generating NAD(P)H oxidase activity (EC 1.6.3)
Where:
  O2.- = superoxide
Evidence (PubMed): 17237347

Step 46: RAC1:GTP and PIP3 bind WAVE Regulatory Complex (WRC)
Rac1:GTP [plasma membrane] + PIP3 [plasma membrane] + BAIAP2 [cytosol] + WAVE Regulatory Complex [cytosol] => WRC:IRSp53/58:RAC1:GTP:PIP3 [plasma membrane]
Where:
  WAVE Regulatory Complex = complex of WAVEs, NCKAP1, NCKAP1L, ABI, BRK1, CYFIP1,CYFIP2
  WAVEs = any of WASF2, WASF1, WASF3
  ABI = any of ABI1, ABI2
  CYFIP1,CYFIP2 = any of CYFIP1, CYFIP2
  WRC:IRSp53/58:RAC1:GTP:PIP3 = complex of Rac1:GTP, PIP3, BAIAP2, WAVE Regulatory Complex
Evidence (PubMed): 17183359, 17164293, 9843499, 19917258, 21107423, 16702231, 19206172, 17477841
Follows, from another pathway: Activation of RAC1 by the PXN:CRK complex (in PTK6 Regulates RHO GTPases, RAS GTPase and MAP kinases)
Leads on, in another pathway, to: ABL phosphorylates WAVEs (in Regulation of actin dynamics for phagocytic cup formation)

Genes (sub-pathways included) (95): 6771, 6779, 6786, 8371, 8713, 9132, A0A0G2K0I6, Abi1, Abi2, Akt1, Akt2, Akt3, Axl, Baiap2, Bcar1, Brk1, Calm3, Cav1, Cdc42, Crk, Ctnna1, Ctnnb1, Ctnnd1, Cyba, Cybb, Cyfip1, Cyfip2, Elmo1, Elmo2, Fyn, Hras, Hsp90aa1, Hspb1, Itgav, Itgb3, Jup, Kdr, Kras, Mapk11, Mapk12, Mapk13, Mapk14, Mapkap1, Mapkapk2, Mapkapk3, Mlst8, Mtor, Ncf1, Ncf2, Ncf4, Nck1, Nck2, Nckap1, Nckap1l, Nos3, Nras, Pak1, Pak2, Pak3, Pdpk1, Pik3ca, Pik3cb, Pik3r1, Pik3r2, Plcg1, Prkaca, Prkacb, Prkca, Prkcb, Prkcd, Prkcz, Prr5, Ptk2, Ptk2b, Pxn, Rac1, Rasa1, Rhoa, Rictor, Rock1, Rock2, Sh2d2a, Shb, Shc2, Sphk1, Src, Them4, Trib3, Vav1, Vav2, Vav3, Vegfa, Wasf1, Wasf2, Wasf3